MapMan bin: Vesicle trafficking > post-Golgi trafficking > clathrin coated vesicle (CCV) machinery > AP-5 cargo adaptor complex
Species: Lonicera japonica
Database: MapMan bin assignment (PLAZA 5.0)
Identifier: 22.3.1.6
Parent bin: Vesicle trafficking > post-Golgi trafficking > clathrin coated vesicle (CCV) machinery
Child terms with annotated genes: Vesicle trafficking > post-Golgi trafficking > clathrin coated vesicle (CCV) machinery > AP-5 cargo adaptor complex > large subunit zeta (AP5Z) (1); Vesicle trafficking > post-Golgi trafficking > clathrin coated vesicle (CCV) machinery > AP-5 cargo adaptor complex > large subunit beta (AP5B) (1); Vesicle trafficking > post-Golgi trafficking > clathrin coated vesicle (CCV) machinery > AP-5 cargo adaptor complex > medium subunit mu (AP5M) (1)

Vesicle trafficking > post-Golgi trafficking > clathrin coated vesicle (CCV) machinery > AP-5 cargo adaptor complex > large subunit zeta (AP5Z) (1):
- Lj1C868T5

Vesicle trafficking > post-Golgi trafficking > clathrin coated vesicle (CCV) machinery > AP-5 cargo adaptor complex > large subunit beta (AP5B) (1):
Lj3C852G13

Vesicle trafficking > post-Golgi trafficking > clathrin coated vesicle (CCV) machinery > AP-5 cargo adaptor complex > medium subunit mu (AP5M) (1):
- Lj6A665G69
